Purine nucleoside salvage in Sapayoa aenigma

Class: Purine metabolism. Proteins placed by automatic annotation (unreviewed entries).

Member: purine-nucleoside phosphorylase (EC 2.4.2.1). Genes: Pnp (SAPAEN_R00433, A0A7K7ST26)
  guanosine + phosphate = alpha-D-ribose 1-phosphate + guanine [RHEA:13233]
  inosine + phosphate = alpha-D-ribose 1-phosphate + hypoxanthine [RHEA:27646]
  2'-deoxyguanosine + phosphate = 2-deoxy-alpha-D-ribose 1-phosphate + guanine [RHEA:27738]
  2'-deoxyinosine + phosphate = 2-deoxy-alpha-D-ribose 1-phosphate + hypoxanthine [RHEA:27750]
